GMP biosynthesis via salvage pathway in Ligilactobacillus araffinosus DSM 20653

Class: Purine metabolism. Proteins placed by automatic annotation (unreviewed entries).

Sub-pathway: GMP from guanine
Step 1 of 1: hypoxanthine phosphoribosyltransferase (EC 2.4.2.8). Genes: FC64_GL001425 (A0A0R1Z9Z1)
  IMP + diphosphate = hypoxanthine + 5-phospho-alpha-D-ribose 1-diphosphate [RHEA:17973]
  GMP + diphosphate = guanine + 5-phospho-alpha-D-ribose 1-diphosphate [RHEA:25424]
